Nucleotide metabolism > deoxynucleotides > salvage pathway > nucleoside diphosphate kinase
Tarenaya hassleriana, MapMan bin assignment (PLAZA 5.0)

Identifier: 6.3.2.4
Parent bin: Nucleotide metabolism > deoxynucleotides > salvage pathway

Genes assigned to this bin (5):
- THA.LOC104806438
- THA.LOC104815110
- THA.LOC104816997
- THA.LOC104818193
- THA.LOC104821505
